Complex: Predicted complex CPA2-GAS6-RTBDN
Organism: Homo sapiens
Complex Portal accession: CPX-17896

Components:
CPA2 (Carboxypeptidase A2, UniProt P48052)
GAS6 (Growth arrest-specific protein 6, UniProt Q14393)
RTBDN (Retbindin, UniProt Q9BSG5)

hu.MAP: huMAP3_09813.1
Evidence: machine learning method evidence used in automatic assertion (ECO:0008004)